Organism: Brassica napus
Source: MapMan bin assignment (PLAZA 5.0)

Genes assigned to this bin (3):
- A03p46450
- C07p44490
- C01p33840

MapMan bin: External stimuli response > drought > stomatal closure signalling > calcium sensor (CAS)
Identifier: 26.5.1.2
Parent bin: External stimuli response > drought > stomatal closure signalling
